glycerol and glycerophosphodiester degradation

Organism: Synechococcus sp. PCC 11901
Source: CyanoCyc_PCC11901 (gene list; steps from MetaCyc) (computationally predicted pathway/genome database)

Identifier: PWY0-381
Pathway class: Glycerol Degradation
Sub-pathways: glycerol degradation I; glycerophosphodiester degradation
Linked pathways: glycerol -> glycerol [out] => glycerol [in]; sn-glycerol 3-phosphate -> TRANS-ENZRXN-22; glycerone phosphate -> glycolysis I (from glucose 6-phosphate)
Expected taxonomic range: Bacteria
Key reactions: glycerol kinase

Reaction steps:
[glycerophosphodiester degradation]
1. an sn-glycerol 3-phosphate + H2O => an alcohol + sn-glycerol 3-phosphate + H+ (EC 3.1.4.46; GLYCPDIESTER-RXN)
2. an electron-transfer quinone + sn-glycerol 3-phosphate [in] => an electron-transfer quinol + glycerone phosphate [in] (EC 1.1.5.3; RXN-15745; location: inner membrane (sensu Gram-negative Bacteria))
[glycerol degradation I]
3. glycerol [out] => glycerol [in] (TRANS-RXN-131; location: inner membrane (sensu Gram-negative Bacteria))
4. glycerol + ATP => H+ + sn-glycerol 3-phosphate + ADP (EC 2.7.1.30; GLYCEROL-KIN-RXN)

Genes (3): FEK30_RS03860, FEK30_RS03840, FEK30_RS03910
